Ribosome - Bos indicus (zebu cattle)
KEGG pathway biu03010
Organism: Bos indicus (zebu cattle) (Eukaryotes > Animals > Mammals > Artiodactyla)
The steps and any description are KEGG's general ones. This genome's genes are matched to them by orthology.
Class: Genetic Information Processing > Translation

Genes:
  MRPS2 (109566635): 28S ribosomal protein S2, mitochondrial [K02967]
  MRPS5 (109565722): 28S ribosomal protein S5, mitochondrial [K02988]
  MRPS9 (109565884): 28S ribosomal protein S9, mitochondrial [K02996]
  MRPS10 (109577217): 28S ribosomal protein S10, mitochondrial isoform X1 [K02946]
  MRPS11 (109575549): 28S ribosomal protein S11, mitochondrial [K02948]
  MRPS12 (109572578): 28S ribosomal protein S12, mitochondrial [K02950]
  MRPS14 (109570681): 28S ribosomal protein S14, mitochondrial [K02954]
  MRPS15 (109556496): 28S ribosomal protein S15, mitochondrial [K02956]
  MRPS16 (109553716): 28S ribosomal protein S16, mitochondrial [K02959]
  MRPS17 (109578247): 28S ribosomal protein S17, mitochondrial [K02961]
  MRPS18C (109560644): 28S ribosomal protein S18c, mitochondrial [K02963]
  MRPS18A (109577214): 28S ribosomal protein S18a, mitochondrial isoform X1 [K02963]
  MRPS21 (109555496): 28S ribosomal protein S21, mitochondrial [K02970]
  RPS2 (109578664): 40S ribosomal protein S2 [K02981]
  RPS3 (109569758): 40S ribosomal protein S3 [K02985]
  RPS3A (109571391): 40S ribosomal protein S3a [K02984]
  109565393: 40S ribosomal protein S4, X isoform-like [K02987]
  109561823: 40S ribosomal protein S4, X isoform-like [K02987]
  109565266: 40S ribosomal protein S4, X isoform-like [K02987]
  109554988: 40S ribosomal protein S4-like [K02987]
  109577308: 40S ribosomal protein S4, X isoform-like [K02987]
  109563847: 40S ribosomal protein S4, X isoform-like [K02987]
  109555393: 40S ribosomal protein S4, X isoform [K02987]
  109555539: 40S ribosomal protein S4, X isoform-like [K02987]
  109555540: 40S ribosomal protein S4, X isoform-like [K02987]
  109574698: 40S ribosomal protein S4-like [K02987]
  RPS5 (109571629): LOW QUALITY PROTEIN: 40S ribosomal protein S5 [K02989]
  109571278: 40S ribosomal protein S6 [K02991]
  RPS6 (109562461): 40S ribosomal protein S6 [K02991]
  RPS7 (109563419): 40S ribosomal protein S7 [K02993]
  RPS8 (109556378): 40S ribosomal protein S8 [K02995]
  RPS9 (109572064): 40S ribosomal protein S9 [K02997]
  RPS10 (109576864): 40S ribosomal protein S10 [K02947]
  109560157: 40S ribosomal protein S11-like [K02949]
  RPS11 (109572813): 40S ribosomal protein S11 [K02949]
  RPS12 (109563960): 40S ribosomal protein S12 [K02951]
  RPS13 (109569897): 40S ribosomal protein S13 [K02953]
  109567593: 40S ribosomal protein S13-like [K02953]
  109556190: 40S ribosomal protein S13-like [K02953]
  109557499: 40S ribosomal protein S13-like [K02953]
  RPS14 (109562204): 40S ribosomal protein S14 [K02955]
  109576529: 40S ribosomal protein S14-like [K02955]
  RPS15 (109561989): 40S ribosomal protein S15 [K02958]
  RPS15A (109578725): 40S ribosomal protein S15a [K02957]
  LRFN1 (109572903): 40S ribosomal protein S16 [K02960]
  RPS17 (109575585): 40S ribosomal protein S17 [K02962]
  RPS18 (109576598): 40S ribosomal protein S18 isoform X1 [K02964]
  RPS19 (109572881): 40S ribosomal protein S19 [K02966]
  RPS20 (109568613): 40S ribosomal protein S20 [K02969]
  109558715: 40S ribosomal protein S20-like [K02969]
  RPS21 (109567744): 40S ribosomal protein S21 [K02971]
  RPS23 (109562298): 40S ribosomal protein S23 [K02973]
  RPS24 (109553861): 40S ribosomal protein S24 isoform X1 [K02974]
  109554406: 40S ribosomal protein S25 [K02975]
  109569616: 40S ribosomal protein S25 [K02975]
  RPS25 (109569631): 40S ribosomal protein S25 [K02975]
  109576414: 40S ribosomal protein S26-like [K02976]
  109562373: 40S ribosomal protein S26-like [K02976]
  109555457: 40S ribosomal protein S26-like [K02976]
  109567240: 40S ribosomal protein S26 [K02976]
  RPS26 (109559379): 40S ribosomal protein S26 [K02976]
  109560118: 40S ribosomal protein S26-like [K02976]
  109560160: 40S ribosomal protein S26-like [K02976]
  109561308: 40S ribosomal protein S26-like [K02976]
  109556365: 40S ribosomal protein S27-like [K02978]
  RPS27 (109554374): 40S ribosomal protein S27 [K02978]
  109557015: 40S ribosomal protein S27-like [K02978]
  109555387: 40S ribosomal protein S27-like [K02978]
  109554744: 40S ribosomal protein S27-like [K02978]
  109570991: 40S ribosomal protein S27-like [K02978]
  109560125: 40S ribosomal protein S27-like [K02978]
  RPS27L (109565059): 40S ribosomal protein S27-like [K02978]
  109561146: 40S ribosomal protein S27-like [K02978]
  RPS27A (109566084): ubiquitin-40S ribosomal protein S27a [K02977]
  RPS28 (109561664): 40S ribosomal protein S28 [K02979]
  RPS29 (109565004): 40S ribosomal protein S29 [K02980]
  109563998: 40S ribosomal protein S29 [K02980]
  109572561: 40S ribosomal protein S29-like [K02980]
  FAU (109554399): ubiquitin-like protein fubi and ribosomal protein S30 [K02983]
  RPSA (109576275): 40S ribosomal protein SA [K02998]
  MRPL1 (109560614): 39S ribosomal protein L1, mitochondrial [K02863]
  MRPL2 (109576925): 39S ribosomal protein L2, mitochondrial [K02886]
  MRPL3 (109560357): 39S ribosomal protein L3, mitochondrial [K02906]
  MRPL4 (109561579): 39S ribosomal protein L4, mitochondrial [K02926]
  MRPL12 (109573716): 39S ribosomal protein L12, mitochondrial [K02935]
  MRPL9 (109554883): 39S ribosomal protein L9, mitochondrial isoform X1 [K02939]
  MRPL10 (109573943): 39S ribosomal protein L10, mitochondrial isoform X1 [K02864]
  MRPL11 (109554626): 39S ribosomal protein L11, mitochondrial isoform X1 [K02867]
  MRPL13 (109568537): 39S ribosomal protein L13, mitochondrial [K02871]
  MRPL14 (109577008): 39S ribosomal protein L14, mitochondrial [K02874]
  MRPL15 (109568573): 39S ribosomal protein L15, mitochondrial [K02876]
  MRPL16 (109569673): 39S ribosomal protein L16, mitochondrial [K02878]
  MRPL17 (109569582): 39S ribosomal protein L17, mitochondrial [K02879]
  MRPL19 (109566108): 39S ribosomal protein L19, mitochondrial [K02884]
  MRPL20 (109570395): 39S ribosomal protein L20, mitochondrial [K02887]
  MRPL21 (109554409): 39S ribosomal protein L21, mitochondrial isoform X1 [K02888]
  MRPL22 (109562239): 39S ribosomal protein L22, mitochondrial isoform X1 [K02890]
  109564652: 39S ribosomal protein L23, mitochondrial-like [K02892]
  MRPL23 (109554634): 39S ribosomal protein L23, mitochondrial [K02892]
  MRPL24 (109553115): 39S ribosomal protein L24, mitochondrial [K02895]
  MRPL27 (109573697): 39S ribosomal protein L27, mitochondrial [K02899]
  MRPL28 (109578514): 39S ribosomal protein L28, mitochondrial isoform X1 [K02902]
  MRPL30 (109565835): 39S ribosomal protein L30, mitochondrial [K02907]
  MRPL32 (109557553): 39S ribosomal protein L32, mitochondrial [K02911]
  109568187: 39S ribosomal protein L33, mitochondrial [K02913]
  MRPL33 (109566268): 39S ribosomal protein L33, mitochondrial [K02913]
  MRPL34 (109561442): 39S ribosomal protein L34, mitochondrial [K02914]
  MRPL35 (109566157): 39S ribosomal protein L35, mitochondrial isoform X1 [K02916]
  RPL3 (109559826): 60S ribosomal protein L3 [K02925]
  RPL3L (109578419): 60S ribosomal protein L3-like isoform X1 [K02925]
  RPL4 (109564702): 60S ribosomal protein L4 [K02930]
  RPL5 (109556054): 60S ribosomal protein L5 [K02932]
  RPL6 (109571349): 60S ribosomal protein L6 [K02934]
  109555162: 60S ribosomal protein L7 [K02937]
  RPL7A (109566600): 60S ribosomal protein L7a [K02936]
  RPL8 (109568393): 60S ribosomal protein L8 [K02938]
  RPL9 (109560407): 60S ribosomal protein L9 [K02940]
  RPL10L (109564538): 60S ribosomal protein L10-like isoform X1 [K02866]
  RPL10 (109555329): 60S ribosomal protein L10 isoform X1 [K02866]
  109569889: 60S ribosomal protein L10-like [K02866]
  109559868: 60S ribosomal protein L10-like [K02866]
  RPL10A (109577287): 60S ribosomal protein L10a [K02865]
  RPL11 (109573937): 60S ribosomal protein L11 isoform X1 [K02868]
  109572918: LOW QUALITY PROTEIN: 60S ribosomal protein L11-like [K02868]
  RPL12 (109566482): 60S ribosomal protein L12 [K02870]
  RPL13 (109572810): 60S ribosomal protein L13 [K02873]
  109576570: 60S ribosomal protein L13-like isoform X1 [K02873]
  RPL13A (109572668): 60S ribosomal protein L13a [K02872]
  RPL14 (109576227): 60S ribosomal protein L14 [K02875]
  RPL15 (109553413): 60S ribosomal protein L15 [K02877]
  109575625: 60S ribosomal protein L15-like [K02877]
  109575423: 60S ribosomal protein L17 [K02880]
  RPL17 (109577864): 60S ribosomal protein L17 [K02880]
  RPL18 (109572470): 60S ribosomal protein L18 [K02883]
  RPL18A (109561425): 60S ribosomal protein L18a [K02882]
  RPL19 (109574312): 60S ribosomal protein L19 [K02885]
  109566440: 60S ribosomal protein L21-like [K02889]
  RPL21 (109566834): 60S ribosomal protein L21 [K02889]
  109555480: 60S ribosomal protein L21-like [K02889]
  109576098: 60S ribosomal protein L21-like [K02889]
  109575932: 60S ribosomal protein L21-like [K02889]
  RPL22L1 (109558206): 60S ribosomal protein L22-like 1 [K02891]
  RPL22 (109570579): 60S ribosomal protein L22 [K02891]
  109574801: 60S ribosomal protein L22-like 1 [K02891]
  109574803: 60S ribosomal protein L22-like 1 [K02891]
  109565043: 60S ribosomal protein L22-like 1 [K02891]
  RPL23 (109574389): 60S ribosomal protein L23 [K02894]
  109560612: 60S ribosomal protein L23a [K02893]
  RSL24D1 (109565110): probable ribosome biogenesis protein RLP24 [K02896]
  RPL24 (109568294): 60S ribosomal protein L24 [K02896]
  RPL26L1 (109574663): 60S ribosomal protein L26-like 1 [K02898]
  RPL26 (109573706): 60S ribosomal protein L26 [K02898]
  RPL27 (109574427): 60S ribosomal protein L27 [K02901]
  RPL27A (109569789): 60S ribosomal protein L27a [K02900]
  RPL28 (109572821): 60S ribosomal protein L28 isoform X1 [K02903]
  RPL29 (109576039): 60S ribosomal protein L29 [K02905]
  RPL30 (109568605): 60S ribosomal protein L30 [K02908]
  109569201: 60S ribosomal protein L30-like [K02908]
  RPL31 (109565854): 60S ribosomal protein L31 [K02910]
  RPL32 (109576110): 60S ribosomal protein L32 [K02912]
  RPL34 (109560264): 60S ribosomal protein L34 [K02915]
  RPL35 (109566460): 60S ribosomal protein L35 [K02918]
  109562336: 60S ribosomal protein L35-like [K02918]
  RPL35A (109556039): 60S ribosomal protein L35a [K02917]
  RPL36 (109561717): 60S ribosomal protein L36 isoform X1 [K02920]
  RPL37 (109575014): 60S ribosomal protein L37 [K02922]
  RPL37A (109570460): 60S ribosomal protein L37a [K02921]
  RPL38 (109574118): 60S ribosomal protein L38 [K02923]
  109564567: 60S ribosomal protein L39 [K02924]
  109568189: 60S ribosomal protein L39 [K02924]
  109569567: 60S ribosomal protein L39-like [K02924]
  109554968: 60S ribosomal protein L39 [K02924]
  109560232: 60S ribosomal protein L39 [K02924]
  109576783: ubiquitin-like isoform X1 [K02927]
  UBA52 (109561401): ubiquitin-60S ribosomal protein L40 [K02927]
  RPL36A (109555427): 60S ribosomal protein L36a [K02929]
  RPL36AL (109565006): 60S ribosomal protein L36a-like [K02929]
  109569977: 60S ribosomal protein L36a [K02929]
  109558063: 60S ribosomal protein L36a-like [K02929]
  109565959: 60S ribosomal protein L36a-like [K02929]
  RPLP0 (109571067): 60S acidic ribosomal protein P0 [K02941]
  RPLP1 (109564725): 60S acidic ribosomal protein P1 [K02942]
  RPLP2 (109561867): 60S acidic ribosomal protein P2 [K02943]
